One subsystem of EMBL GEMs Nocardia arthritidis NBRC 100137, a genome-scale metabolic model of Nocardia arthritidis NBRC 100137: 3 reactions and 5 genes.
The model file names no subsystems; reactions are grouped by the subsystem or pathway that their identifiers have in BiGG, VMH, KEGG or MetaCyc, so a group may be only a fragment of its pathway.

reaction | equation | compartment | EC | gene rule | PMID
L-alanine dehydrogenase | L-Alanine + H2O + Nicotinamide adenine dinucleotide → H+ + Nicotinamide adenine dinucleotide - reduced + Ammonium + Pyruvate | cytosol | 1.4.1.1 | WP_063049239.1 | -
Pyridoxal-5-phosphate synthase | Glyceraldehyde 3-phosphate + L-Glutamine + Alpha-D-Ribose 5-phosphate → L-Glutamate + H+ + 3 H2O + Phosphate + Pyridoxal 5'-phosphate | cytosol | - | WP_063050095.1 and WP_063050101.1 | -
Ornithine transacetylase | N2-Acetyl-L-ornithine + L-Glutamate ⇌ N-Acetyl-L-glutamate + Ornithine | cytosol | 2.3.1.35 | WP_063050459.1 or WP_063051588.1 | -

Genes: WP_063049239.1, WP_063050459.1, WP_063051588.1, WP_063050095.1, WP_063050101.1

Subsystem: Amino Acid Metabolism